Reactions with no subsystem in unclassified Porphyromonas (metagenomic species pangenome msp_1215) (part 1 of 2)
Subsystem of Gut microbiome atlas model msp_1215, a genome-scale metabolic model of unclassified Porphyromonas (metagenomic species pangenome msp_1215). It holds 366 reactions.

reaction | equation | compartment | EC | gene rule | PMID
Adenosine 3',5'-bisphosphate 3'(2')-phosphohydrolase | H2O + Adenosine 3-5-bisphosphate → Phosphate + AMP + H+ | cytosol | 3.1.3.7 | - | -
S-Adenosyl-L-homocysteine aminohydrolase | NH3 + S-Inosyl-L-homocysteine → H2O + S-Adenosyl-homocysteine + H+ | cytosol | 3.5.4.28 | - | -
S-adenosyl-L-methionine:cobalt-factor-II C20-methyltransferase | S-Adenosyl-L-methionine + Cobalt-precorrin 2 ⇌ S-Adenosyl-homocysteine + H+ + Cobalt-precorrin 3 | cytosol | 2.1.1.151 | - | -
uroporphyrinogen methyltransferase | 2 S-Adenosyl-L-methionine + UroporphyrinogenIII ⇌ 2 S-Adenosyl-homocysteine + 4 H+ + Sirohydrochlorin | cytosol | 2.1.1.107 | - | -
sirohydrochlorin ferrochelatase | Fe2+ + Sirohydrochlorin ⇌ 2 H+ + Siroheme | cytosol | - | - | -
Biomass_Bacteria | 54.613 H2O + 59.98 ATP + 0.001787 NAD + 4.5e-05 NADH + 0.000335 NADPH + 0.000112 NADP + 0.000168 CoA + 0.01128 NH3 + 0.000223 FAD + 0.000223 Pyridoxal phosphate + 0.000223 S-Adenosyl-L-methionine + 0.000279 Acetyl-CoA + 0.2557 L-Glutamate + 0.000223 Heme + 0.003008 Mn2+ + 0.5953 Glycine + 0.003008 Zn2+ + 0.4991 L-Alanine + 0.2091 GTP + 0.3334 L-Lysine + 0.2342 L-Aspartate + 0.000223 GSH + 0.00376 Sulfate + 0.2874 L-Arginine + 0.1298 CTP + 0.2557 L-Glutamine + 0.2097 L-Serine + 0.000223 TPP + 0.003008 Cu2+ + 0.1493 L-Methionine + 0.1401 UTP + 0.004512 Ca2+ + 0.05523 L-Tryptophan + 0.18 L-Phenylalanine + 0.134 L-Tyrosine + 3.1e-05 Malonyl-CoA + 9.8e-05 Succinyl-CoA + 0.08899 L-Cysteine + 0.000223 Tetrahydrofolate + 0.004512 Cl- + 0.4378 L-Leucine + 0.02481 dATP + 0.03327 Putrescine + 0.0921 L-Histidine + 0.000223 5-10-Methylenetetrahydrofolate + 0.2148 L-Proline + 0.2342 L-Asparagine + 0.003008 Co2+ + 0.4119 L-Valine + 0.2465 L-Threonine + 0.000223 10-Formyltetrahydrofolate + 0.000223 Chorismate + 0.000223 Riboflavin + 0.02561 dGTP + 0.007519 Mg + 0.006744 Spermidine + 0.2823 L-Isoleucine + 0.000223 5-Methyltetrahydrofolate + 0.02561 dCTP + 0.02481 TTP + 0.000223 Siroheme + 5.5e-05 Bactoprenyl diphosphate + 0.006767 Fe2+ + 0.006767 fe3 + 0.001345 two linked disacharide tripeptide murein units (uncrosslinked, middle of chain) + 0.000605 two disacharide linked murein units, tripeptide crosslinked tetrapeptide (A2pm->D-ala) (middle of chain) + 0.005381 two linked disacharide tetrapeptide murein units (uncrosslinked, middle of chain) + 0.005448 two disacharide linked murein units, tetrapeptide corsslinked tetrapeptide (A2pm->D-ala) (middle of chain) + 0.000673 three disacharide linked murein units (tetrapeptide crosslinked tetrapeptide (A2pm->D-ala) & tetrapeptide corsslinked tetrapeptide (A2pm->D-ala)) (middle of chain) → 59.81 ADP + 58.8062 Phosphate + 0.7498 PPi + 59.81 H+ + Biomass | cytosol | - | - | -
Acetyl-CoA:glycine C-acetyltransferase | CoA + 2-Amino-acetoacetate → Acetyl-CoA + Glycine | cytosol | 2.3.1.29 | - | -
Acetyl-CoA:maltose O-acetyltransferase | Acetyl-CoA + Maltose → CoA + Acetyl-maltose | cytosol | 2.3.1.79 | - | -
dTDP-4-acetamido-4,6-dideoxy-D-glucose:2-oxoglutarate | CoA + 2-Oxoglutarate + H+ + dTDP-4-acetamido-4,6-dideoxy-D-glucose ⇌ Acetyl-CoA + L-Glutamate + dTDP-4-oxo-6-deoxy-D-glucose | cytosol | 2.6.1.33 | - | -
Acetyl-CoA:chloramphenicol O3-acetyltransferase | Acetyl-CoA + Chloramphenicol → CoA + Chloramphenicol 3-acetate | cytosol | 2.3.1.28 | - | -
Acyl-CoA:acetate CoA-transferase | Acetate + Acyl-CoA ⇌ Acetyl-CoA + Alkanate | cytosol | 2.8.3.8 | - | -
Acyl-CoA:beta-D-galactoside 6-acetyltransferase | Acetyl-CoA + beta-D-Galactoside → CoA + 6-Acetyl-beta-D-galactoside | cytosol | 2.3.1.18 | - | -
D-glucose O-acetyltransferase | Acetyl-CoA + D-Glucose → CoA + 6-Acetyl-D-glucose | cytosol | 2.3.1.79 | - | -
Acetyl-CoA:hexanoate-CoA transferase | Acetyl-CoA + Hexanoate ⇌ Acetate + Hexanoyl-CoA | cytosol | 2.8.3.8 | - | -
Spermidine acetyltransferase (N8) | Acetyl-CoA + Spermidine → CoA + H+ + N8-Acetylspermidine | cytosol | 2.3.1.57 | - | -
Spermidine acetyltransferase (spermine) | 2 Acetyl-CoA + Spermine → 2 CoA + 2 H+ + N1,N12-Diacetylspermine | cytosol | 2.3.1.57 | - | -
10-Formyltetrahydrofolate:L-glutamate ligase (ADP-forming) | ATP + L-Glutamate + 10-Formyltetrahydrofolate → ADP + Phosphate + H+ + 10-Formyl-THF-L-glutamate | cytosol | 6.3.2.12, 6.3.2.17 | - | -
10-Formyltetrahydrofolyl L-glutamate:L-glutamate gamma-ligase | ATP + L-Glutamate + 10-Formyl-THF-L-glutamate → ADP + Phosphate + H+ + 10-Formyl-THF-polyglutamate | cytosol | 6.3.2.17 | - | -
L-Glutamate:ferredoxin oxidoreductase (transaminating) | 2 L-Glutamate + Oxidizedferredoxin ⇌ 2-Oxoglutarate + L-Glutamine + 2 H+ + Reducedferredoxin | cytosol | 1.4.7.1 | - | -
2-oxoglutarate synthase (rev) | CO2 + H+ + Succinyl-CoA + Reducedferredoxin ⇌ CoA + 2-Oxoglutarate + Oxidizedferredoxin | cytosol | 1.2.7.3 | - | -
rxn11732 | NADH + 2-Oxoglutarate + H+ → NAD + 2-Hydroxyglutarate | cytosol | 1.1.1.95 | - | -
Reduced ferredoxin:H+ oxidoreductase | 2 Oxidizedferredoxin + H2 → 2 H+ + 2 Reducedferredoxin | cytosol | 1.12.7.2 | - | -
Ferredoxin:NADP+ oxidoreductase | NADP + H+ + Reducedferredoxin ⇌ NADPH + Oxidizedferredoxin | cytosol | 1.18.1.2 | - | -
rxn05938 | CoA + Pyruvate + Oxidizedferredoxin → CO2 + Acetyl-CoA + H+ + Reducedferredoxin | cytosol | 1.2.7.1 | - | -
2-oxobutanoate:ferredoxin 2-oxidoreductase (CoA-propionylating) | CoA + 2-Oxobutyrate + Oxidizedferredoxin ⇌ CO2 + H+ + Propionyl-CoA + Reducedferredoxin | cytosol | 1.2.7.1, 1.2.7.2 | - | -
Succinyl-CoA:glycine C-succinyl-transferase(decarboxylating) | Glycine + Succinyl-CoA ⇌ CoA + 2-Amino-3-oxoadipate | cytosol | 2.3.1.37 | - | -
Succinyl-CoA:glycine C-succinyl-transferase(decarboxylating) | H+ + 2-Amino-3-oxoadipate → CO2 + 5-Aminolevulinate | cytosol | 2.3.1.37 | - | -
Glycodeoxycholate amidohydrolase | H2O + Glycodeoxycholate ⇌ Glycine + Deoxycholate | cytosol | 3.5.1.24 | - | -
glycine-cleavage complex (lipoamide), mitochondrial | Glycine + H+ + Lipoamide ⇌ CO2 + S-aminomethyldihydrolipoamide | cytosol | 1.4.4.2 | - | -
glycine-cleavage system (lipoamide) irreversible, mitochondrial | Tetrahydrofolate + S-aminomethyldihydrolipoamide ⇌ NH3 + 5-10-Methylenetetrahydrofolate + Dihydrolipoamide | cytosol | 2.1.2.10 | - | -
5-Methyltetrahyfrofolate:(acceptor) oxidoreductase | 5-10-Methylenetetrahydrofolate + FADH2 ⇌ FAD + 5-Methyltetrahydrofolate | cytosol | 1.5.1.20, 1.7.99.5 | - | -
TMDSf | 5-10-Methylenetetrahydrofolate + dUMP + FMNH2 ⇌ FMN + Tetrahydrofolate + dTMP | cytosol | 2.1.1.45 | - | -
PDH2 | CoA + Pyruvate + FMN + H+ → CO2 + Acetyl-CoA + FMNH2 | cytosol | 1.2.7.1 | - | -
5,6,7,8-Tetrahydrofolate:NAD+ oxidoreductase | NAD + Tetrahydrofolate → NADH + 3 H+ + Folate | cytosol | 1.5.1.3 | - | -
5,6,7,8-Tetrahydrofolate:NADP+ oxidoreductase | NADP + Tetrahydrofolate → NADPH + 3 H+ + Folate | cytosol | 1.5.1.3 | - | -
Dihydrolipoamide:NAD+ oxidoreductase | NAD + Dihydrolipoamide ⇌ NADH + H+ + Lipoamide | cytosol | 1.8.1.4 | - | -
thiazole phosphate synthesis (xylulose 5-phosphate), yeast-specific | Glycine + H+ + L-Cysteine + D-Xylulose5-phosphate + O-Acetyl-L-homoserine → 3 H2O + CO2 + NH3 + Pyruvate + Acetate + GABA + 4-Methyl-5--2-phosphoethyl-thiazole | cytosol | - | - | -
Cystathionine L-homocysteine-lyase (deaminating) | H2O + Cystathionine ⇌ NH3 + Pyruvate + Homocysteine | cytosol | 4.4.1.8 | - | -
L-2,4-Diaminobutanoate:pyruvate aminotransferase | Pyruvate + L-2,4-Diaminobutyrate ⇌ L-Alanine + L-Aspartate4-semialdehyde | cytosol | 2.6.1.46 | - | -
N-Acetylmuramoyl-Ala amidohydrolase | H2O + N-Acetylmuramoyl-Ala ⇌ L-Alanine + N-Acetyl-D-muramoate | cytosol | 3.5.1.28 | - | -
N-Acetylmuramoyl-Ala amidohydrolase | H2O + N-Acetylmuramoyl-Ala ⇌ L-Alanine + N-Acetylmuramate | cytosol | 3.5.1.28 | - | -
2-Acetolactate pyruvate-lyase (carboxylating) | TPP + ALCTT ⇌ Pyruvate + 2-Hydroxyethyl-ThPP | cytosol | 2.2.1.6 | - | -
rxn90005 | Pyruvate + TTP ⇌ Phosphoenolpyruvate + dTDP | cytosol | 2.7.1.40 | - | -
UTP:pyruvate O2-phosphotransferase | UDP + Phosphoenolpyruvate → Pyruvate + UTP | cytosol | 2.7.1.40 | - | -
UTP:D-fructose-6-phosphate 1-phosphotransferase | UTP + D-fructose-6-phosphate → UDP + D-fructose-1,6-bisphosphate | cytosol | 2.7.1.11 | - | -
UTP:Sedoheptulose 7-phosphate 1-phosphotransferase | UTP + Sedoheptulose7-phosphate → UDP + Sedoheptulose 1,7-bisphosphate | cytosol | 2.7.1.11 | - | -
UDP-N-acetylglucosamine diphosphorylase | UTP + N-Acetyl-D-glucosamine1-phosphate ⇌ PPi + UDP-N-acetyl-D-galactosamine | cytosol | 2.7.7.23 | - | -
UDP-N-acetyl-D-galactosamine pyrophosphohydrolase (periplasm) | H2O + UDP-N-acetyl-D-galactosamine → UMP + N-Acetyl-D-galactosamine 1-phosphate | cytosol | 3.6.1.45 | - | -
UDPMurAc(oyl-L-Ala-D-gamma-Glu-L-Lys-D-Ala-D-Ala):undecaprenyl- | Undecaprenylphosphate + UDP-N-acetylmuramoyl-L-alanyl-D-glutamyl-L-lysyl-D-alanyl-D-alanine ⇌ UMP + N-acetylmuramoyl-L-alanyl-D-glutamyl-L-lysyl-D-alanyl-D-alanine-diphosphoundecaprenol | cytosol | 2.7.8.13 | - | -
UDP-N-acetylglucosamine-N-acetylmuramyl-(pentapeptide)pyrophosphoryl-undecaprenol N-acetylglucosamine transferase | UDP-N-acetylglucosamine + N-acetylmuramoyl-L-alanyl-D-glutamyl-L-lysyl-D-alanyl-D-alanine-diphosphoundecaprenol ⇌ UDP + Undecaprenyl-diphospho-N-acetylmuramoyl-(N-acetylglucosamine)-L-alanyl-D-glutamyl-L-lysyl-D-alanyl-D-alanine | cytosol | 2.4.1.227 | - | -
Undecaprenyl-diphospho-N-acetylmuramoyl-(N-acetylglucosamine)- | ATP + NH3 + Undecaprenyl-diphospho-N-acetylmuramoyl-(N-acetylglucosamine)-L-alanyl-D-glutamyl-L-lysyl-D-alanyl-D-alanine → ADP + Phosphate + H+ + Undecaprenyl-diphospho-N-acetylmuramoyl-(N-acetylglucosamine)-L-alanyl-D-glutaminyl-L-lysyl-D-alanyl-D-alanine | cytosol | 6.3.1.2 | - | -
N-acetyl-D-galactosamine 1-phosphatase (periplasm) | H2O + N-Acetyl-D-galactosamine 1-phosphate → Phosphate + H+ + N-Acetyl-D-chondrosamine | cytosol | 3.1.3.10 | - | -
(S)-2-Aceto-2-hydroxybutanoate pyruvate-lyase (carboxylating) | 2-Oxobutyrate + 2-Hydroxyethyl-ThPP → TPP + 2-Aceto-2-hydroxybutanoate | cytosol | 2.2.1.6 | - | -
D-xylulose-5-phosphate:thiamin diphosphate | TPP + D-Xylulose5-phosphate ⇌ Glyceraldehyde3-phosphate + 2-(1,2-Dihydroxyethyl)-TPP | cytosol | 2.2.1.1, 2.2.1.3 | - | -
D-Sedoheptulose-7-phosphate:thiamin diphosphate | TPP + Sedoheptulose7-phosphate ⇌ ribose-5-phosphate + 2-(1,2-Dihydroxyethyl)-TPP | cytosol | 2.2.1.1 | - | -
acetyl-phosphate ammonia:thioredoxin disulfide | Phosphate + Glycine + 2 H+ + trdrd → H2O + NH3 + Acetylphosphate + trdox | cytosol | 1.21.4.2 | - | -
acetyl-phosphate methylamine:thioredoxin disulfide | H2O + Methanamine + Acetylphosphate + trdox ⇌ Phosphate + 2 H+ + Sarcosine + trdrd | cytosol | 1.21.4.3 | - | -
sarcosine:oxygen oxidoreductase (deaminating) | H2O + O2 + Sarcosine → H2O2 + Glyoxalate + Methanamine | cytosol | 1.4.3.19 | - | -
peptide-L-methionine:thioredoxin-disulfide S-oxidoreductase | H2O + trdox + Peptide-L-methionine ⇌ trdrd + Peptide-L-methionine (S)-S-oxide | cytosol | 1.8.4.11 | - | -
2'-Deoxyribonucleoside diphosphate:oxidized-thioredoxin | trdrd + Ribonucleoside diphosphate → H2O + 2'-Deoxyribonucleoside diphosphate + trdox | cytosol | 1.17.4.1 | - | -
L-methionine:thioredoxin-disulfide S-oxidoreductase | H2O + L-Methionine + trdox ⇌ trdrd + L-Methionine (S)-S-oxide | cytosol | 1.8.4.11, 1.8.4.13 | - | -
2'-Deoxyribonucleoside triphosphate:oxydized-thioredoxin | Ribonucleoside triphosphate + trdrd → H2O + 2'-Deoxyribonucleoside triphosphate + trdox | cytosol | 1.17.4.2 | - | -
peptide-methionine:thioredoxin-disulfide S-oxidoreductase | H2O + trdox + Peptide-L-methionine ⇌ trdrd + Peptide-L-methionine (R)-S-oxide | cytosol | 1.8.4.12 | - | -
acetyl-phosphate trimethylamine:thioredoxin disulfide | Phosphate + 2 H+ + BET + trdrd → H2O + Acetylphosphate + (CH3)3N + trdox | cytosol | 1.21.4.4 | - | -
Taurodeoxycholate amidohydrolase | H2O + Taurodeoxycholate ⇌ Taurine + Deoxycholate | cytosol | 3.5.1.24 | - | -
ATP:D-fructose 6-phosphotransferase | ATP + D-Fructose → ADP + D-fructose-6-phosphate | cytosol | 2.7.1.1, 2.7.1.4 | - | -
CTP:D-fructose-6-phosphate 1-phosphotransferase | CTP + D-fructose-6-phosphate → CDP + D-fructose-1,6-bisphosphate | cytosol | 2.7.1.11 | - | -
ITP:D-fructose-6-phosphate 1-phosphotransferase | ITP + D-fructose-6-phosphate → IDP + D-fructose-1,6-bisphosphate | cytosol | 2.7.1.11 | - | -
adentylate kinase (ITP) | AMP + ITP ⇌ ADP + IDP | cytosol | 2.7.4.3 | - | -
D-Glucose-6-phosphate ketol-isomerase | D-glucose-6-phosphate ⇌ D-fructose-6-phosphate | cytosol | 5.3.1.9 | - | -
D-Mannose-6-phosphate ketol-isomerase | D-mannose-6-phosphate ⇌ D-fructose-6-phosphate | cytosol | 5.3.1.8 | - | -
Glycerophosphodiester glycerophosphohydrolase | H2O + Glycerophosphodiester → Alcohol + Glycerol-3-phosphate | cytosol | 3.1.4.46 | - | -
thiol-containing-reductant:hydroperoxide oxidoreductase | H2O + Alcohol + R-S-S-R → 2 RSH + ROOH | cytosol | 1.11.1.15 | - | -
thiol-containing-reductant:hydroperoxide oxidoreductase | 2 RSH + ROOH ⇌ H2O + ROH + R-S-S-R | cytosol | 1.11.1.15 | - | -
Phosphatidylglycerol synthase (n-C12:0) | Glycerol-3-phosphate + CDP-1,2-didodecanoylglycerol ⇌ CMP + Phosphatidylglycerophosphate didodecanoyl | cytosol | 2.7.8.5 | - | -
phosphatidylglycerol phosphate phosphatase (n-C14:0) | H2O + Phosphatidylglycerophosphate didodecanoyl → Phosphate + H+ + Phosphatidylglycerol didodecanoyl | cytosol | 3.1.3.27 | - | -
Phosphatidylglycerol synthase (n-C14:0) | Glycerol-3-phosphate + CDP-1,2-ditetradecanoylglycerol ⇌ CMP + Phosphatidylglycerophosphate ditetradecanoyl | cytosol | 2.7.8.5 | - | -
phosphatidylglycerol phosphate phosphatase (n-C14:0) | H2O + Phosphatidylglycerophosphate ditetradecanoyl → Phosphate + H+ + Phosphatidylglycerol ditetradecanoyl | cytosol | 3.1.3.27 | - | -
Phosphatidylglycerol synthase (n-C14:1) | Glycerol-3-phosphate + CDP-1,2-ditetradec-7-enoylglycerol ⇌ CMP + Phosphatidylglycerophosphate ditetradec-7-enoyl | cytosol | 2.7.8.5 | - | -
phosphatidylglycerol phosphate phosphatase (n-C14:1) | H2O + Phosphatidylglycerophosphate ditetradec-7-enoyl → Phosphate + H+ + Phosphatidylglycerol ditetradec-7-enoyl | cytosol | 3.1.3.27 | - | -
Phosphatidylglycerol synthase (n-C16:0) | Glycerol-3-phosphate + CDP-1,2-dihexadecanoylglycerol → CMP + Phosphatidylglycerophosphate dihexadecanoyl | cytosol | 2.7.8.5 | - | -
phosphatidylglycerol phosphate phosphatase (n-C16:0) | H2O + Phosphatidylglycerophosphate dihexadecanoyl → Phosphate + H+ + Phosphatidylglycerol dihexadecanoyl | cytosol | 3.1.3.27 | - | -
Phosphatidylglycerol synthase (n-C16:1) | Glycerol-3-phosphate + CDP-1,2-dihexadec-9-enoylglycerol ⇌ CMP + Phosphatidylglycerophosphate dihexadec-9-enoyl | cytosol | 2.7.8.5 | - | -
phosphatidylglycerol phosphate phosphatase (n-C16:1) | H2O + Phosphatidylglycerophosphate dihexadec-9-enoyl → Phosphate + H+ + Phosphatidylglycerol dihexadec-9-enoyl | cytosol | 3.1.3.27 | - | -
Phosphatidylglycerol synthase (n-C18:0) | Glycerol-3-phosphate + CDP-1,2-dioctadecanoylglycerol ⇌ CMP + Phosphatidylglycerophosphate dioctadecanoyl | cytosol | 2.7.8.5 | - | -
phosphatidylglycerol phosphate phosphatase (n-C18:0) | H2O + Phosphatidylglycerophosphate dioctadecanoyl → Phosphate + H+ + Phosphatidylglycerol dioctadecanoyl | cytosol | 3.1.3.27 | - | -
Phosphatidylglycerol synthase (n-C18:1) | Glycerol-3-phosphate + CDP-1,2-dioctadec-11-enoylglycerol ⇌ CMP + Phosphatidylglycerophosphate dioctadec-11-enoyl | cytosol | 2.7.8.5 | - | -
phosphatidylglycerol phosphate phosphatase (n-C18:1) | H2O + Phosphatidylglycerophosphate dioctadec-11-enoyl → Phosphate + H+ + Phosphatidylglycerol dioctadec-11-enoyl | cytosol | 3.1.3.27 | - | -
isoheptadecanoyl-CDPdiacylglycerol:sn-glycerol-3-phosphate 3-phosphatidyltransferase | Glycerol-3-phosphate + CDP-1,2-diisoheptadecanoylglycerol → CMP + Diisoheptadecanoylphosphatidylglycerophosphate | cytosol | 2.7.8.5 | - | -
isoheptadecanoyl-Phosphatidylglycerophosphate phosphohydrolase | H2O + Diisoheptadecanoylphosphatidylglycerophosphate → Phosphate + H+ + Diisoheptadecanoylphosphatidylglycerol | cytosol | 3.1.3.27 | - | -
anteisoheptadecanoyl-CDPdiacylglycerol:sn-glycerol-3-phosphate 3-phosphatidyltransferase | Glycerol-3-phosphate + CDP-1,2-dianteisoheptadecanoylglycerol → CMP + Dianteisoheptadecanoylphosphatidylglycerophosphate | cytosol | 2.7.8.5 | - | -
anteisoheptadecanoyl-Phosphatidylglycerophosphate phosphohydrolase | H2O + Dianteisoheptadecanoylphosphatidylglycerophosphate → Phosphate + H+ + Dianteisoheptadecanoylphosphatidylglycerol | cytosol | 3.1.3.27 | - | -
isotetradecanoyl-CDPdiacylglycerol:sn-glycerol-3-phosphate 3-phosphatidyltransferase | Glycerol-3-phosphate + CDP-1,2-diisotetradecanoylglycerol → CMP + Diisotetradecanoylphosphatidylglycerophosphate | cytosol | 2.7.8.5 | - | -
isotetradecanoyl-Phosphatidylglycerophosphate phosphohydrolase | H2O + Diisotetradecanoylphosphatidylglycerophosphate → Phosphate + H+ + Diisotetradecanoylphosphatidylglycerol | cytosol | 3.1.3.27 | - | -
isopentadecanoyl-CDPdiacylglycerol:sn-glycerol-3-phosphate 3-phosphatidyltransferase | Glycerol-3-phosphate + CDP-1,2-diisopentadecanoylglycerol → CMP + Diisopentadecanoylphosphatidylglycerophosphate | cytosol | 2.7.8.5 | - | -
isopentadecanoyl-Phosphatidylglycerophosphate phosphohydrolase | H2O + Diisopentadecanoylphosphatidylglycerophosphate → Phosphate + H+ + Diisopentadecanoylphosphatidylglycerol | cytosol | 3.1.3.27 | - | -
anteisopentadecanoyl-CDPdiacylglycerol:sn-glycerol-3-phosphate 3-phosphatidyltransferase | Glycerol-3-phosphate + CDP-1,2-dianteisopentadecanoylglycerol → CMP + Dianteisopentadecanoylphosphatidylglycerophosphate | cytosol | 2.7.8.5 | - | -
anteisopentadecanoyl-Phosphatidylglycerophosphate phosphohydrolase | H2O + Dianteisopentadecanoylphosphatidylglycerophosphate → Phosphate + H+ + Dianteisopentadecanoylphosphatidylglycerol | cytosol | 3.1.3.27 | - | -
isohexadecanoyl-CDPdiacylglycerol:sn-glycerol-3-phosphate 3-phosphatidyltransferase | Glycerol-3-phosphate + CDP-1,2-diisohexadecanoylglycerol → CMP + Diisohexadecanoylphosphatidylglycerophosphate | cytosol | 2.7.8.5 | - | -
isohexadecanoyl-Phosphatidylglycerophosphate phosphohydrolase | H2O + Diisohexadecanoylphosphatidylglycerophosphate → Phosphate + H+ + Diisohexadecanoylphosphatidylglycerol | cytosol | 3.1.3.27 | - | -
Glycerone phosphate phosphohydrolase (alkaline optimum) | H2O + Glycerone-phosphate → Phosphate + H+ + Glycerone | cytosol | 3.1.3.1 | - | -
Dethiobiotin:sulfur sulfurtransferase | 2 S + Dethiobiotin → BIOT + H2S | cytosol | 2.8.1.6 | - | -
protein N6-(octanoyl)lysine:sulfur sulfurtransferase | 2 S-Adenosyl-L-methionine + 2 H2S + Protein N6-(octanoyl)lysine → 2 L-Methionine + 2 5'-Deoxyadenosine + Protein N6-(lipoyl)lysine | cytosol | 2.8.1.8 | - | -
Formate acetyltransferase-glycine | S-Adenosyl-L-methionine + Dihydroflavodoxin + [Formate C-acetyltransferase]-glycine ⇌ L-Methionine + 5'-Deoxyadenosine + Flavodoxin semiquinone + [Formate C-acetyltransferase]-glycin-2-yl radical | cytosol | 1.97.1.4 | - | -
sn-Glycero-3-phospho-1-inositol glycerophosphohydrolase | H2O + sn-glycero-3-Phospho-1-inositol → Glycerol-3-phosphate + L-Inositol | cytosol | 3.1.4.44, 3.1.4.46 | - | -
S-(5-deoxy-D-ribos-5-yl)-L-homocysteine homocysteine-lyase | H2O + S-Ribosylhomocysteine → D-Ribose + Homocysteine | cytosol | 4.4.1.21 | - | -
citrate hydro-lyase | Citrate ⇌ Isocitrate | cytosol | 4.2.1.3 | - | -
Isomaltose 6-alpha-D-glucanohydrolase | H2O + Brachiose → 2 D-Glucose | cytosol | 3.2.1.10 | - | -
Amylomaltase (maltohexaose) | Maltose + Maltohexaose ⇌ D-Glucose + Maltoheptaose | cytosol | 2.4.1.25 | - | -
Glucokinase | ATP + D-Glucose → ADP + beta-D-Glucose 6-phosphate | cytosol | 2.7.1.2 | - | -
beta-glucosidase (methyl-alpha-D-glucoside) | H2O + alpha-Methyl-D-glucoside ⇌ D-Glucose + Methanol | cytosol | 3.2.1.21 | - | -
beta-glucosidase | H2O + beta-Methylglucoside ⇌ D-Glucose + Methanol | cytosol | 3.2.1.21 | - | -
N-Acyl-O-acetylneuraminate O-acetylesterase | H2O + N-Acetyl-O-acetylneuraminate → Acetate + H+ + Neu5Ac | cytosol | 3.1.1.53 | - | -
CTP:Sedoheptulose 7-phosphate 1-phosphotransferase | CTP + Sedoheptulose7-phosphate → CDP + Sedoheptulose 1,7-bisphosphate | cytosol | 2.7.1.11 | - | -
ITP:Sedoheptulose 7-phosphate 1-phosphotransferase | ITP + Sedoheptulose7-phosphate → IDP + Sedoheptulose 1,7-bisphosphate | cytosol | 2.7.1.11 | - | -
Purine nucleoside:orthophosphate ribosyltransferase | Phosphate + H+ + Nebularine ⇌ Purine + Ribose 1-phosphate | cytosol | 2.4.2.1 | - | -
NG,NG-Dimethyl-L-arginine dimethylamidohydrolase | H2O + NG,NG-Dimethyl-L-arginine → Citrulline + (CH3)2NH | cytosol | 3.5.3.18 | - | -
D-O-Phosphoserine phosphohydrolase | H2O + D-O-Phosphoserine → Phosphate + H+ + D-Serine | cytosol | 3.1.3.3 | - | -
dTDPglucose 4-epimerase | dTDPglucose ⇌ dTDP-galactose | cytosol | 5.1.3.2 | - | -
3'-Ribonucleotide phosphohydrolase | H2O + 3'-Ribonucleotide → Phosphate + H+ + Ribonucleoside | cytosol | 3.1.3.6 | - | -
Nucleoside-2',3'-cyclic-phosphate 3'-nucleotidohydrolase | H2O + 2',3'-Cyclic nucleotide → Nucleoside 3'-phosphate | cytosol | 3.1.4.16 | - | -
beta-D-Galactosyl-1,4-beta-D-glucosylceramide | H2O + GA2 → N-Acetyl-D-chondrosamine + LacCer | cytosol | 3.2.1.52 | - | -
L-Glutaminyl-peptide gamma-gluramyltransferase (cyclizing) | H+ + L-Glutaminyl-peptide → NH3 + 5-Oxoprolyl-peptide | cytosol | 2.3.2.5 | - | -
O-Succinylbenzoyl-CoA 1,4-dihydroxy-2-naphthoate-lyase | Succinylbenzoyl-CoA → CoA + 1-4-Dihydroxy-2-naphthoate | cytosol | 4.1.3.36 | - | -
Trihexosylceramide N-acetylhexosaminohydrolase | H2O + Globoside → N-Acetyl-D-chondrosamine + Trihexosylceramide | cytosol | 3.2.1.52 | - | -
3-Phospho-D-erythronate hydro-lyase | 3-Phospho-D-erythronate ⇌ H2O + Phosphoenol-4-deoxy-3-tetrulosonate | cytosol | 4.2.1.11 | - | -
ATP:L-methione S-adenosyltransferase | H2O + ATP + Selenomethionine ⇌ Phosphate + PPi + Se-Adenosylselenomethionine | cytosol | 2.5.1.6 | - | -
dTDP-6-deoxy-L-mannose:NADP+ 4-oxidoreductase | NADPH + H+ + GDP-4-oxo-L-rhamnose → NADP + GDP-L-rhamnose | cytosol | 1.1.1.133 | - | -
rxn03282 | NAD + 5beta-Cholestane-3alpha,7alpha,26-triol ⇌ NADH + H+ + 3alpha,7alpha-Dihydroxy-5beta-cholestan-26-al | cytosol | 1.1.1.1 | - | -
3alpha,7alpha-Dihydroxy-5beta-cholestan-26-al:NAD+ oxidoreductase | H2O + NAD + 3alpha,7alpha-Dihydroxy-5beta-cholestan-26-al → NADH + 2 H+ + 3alpha,7alpha-Dihydroxy-5beta-cholestanate | cytosol | 1.2.1.3 | - | -
Se-Adenosylselenohomocysteine hydrolase | H2O + Se-Adenosylselenohomocysteine ⇌ Adenosine + Selenohomocysteine | cytosol | 3.3.1.1 | - | -
Undecaprenyl-diphospho-N-acetylmuramoyl-(N-acetylglucosamine)- | ATP + NH3 + Undecaprenyl-diphospho-N-acetylmuramoyl--N-acetylglucosamine-L-ala-D-glu-meso-2-6-diaminopimeloyl-D-ala-D-ala → ADP + Phosphate + H+ + Undecaprenyl-diphospho-N-acetylmuramoyl-(N-acetylglucosamine)-L-alanyl-D-glutaminyl-meso-2,6-diaminopimeloyl-D-alanyl-D-alanine | cytosol | 6.3.1.2 | - | -
rxn03548 | trans-3-Chloro-2-propene-1-ol → 2 H+ + 3-Chloroallyl aldehyde | cytosol | 1.1.1.1 | - | -
rxn03549 | cis-3-Chloro-2-propene-1-ol → 2 H+ + 3-Chloroallyl aldehyde | cytosol | 1.1.1.1 | - | -
N-ethylglycine:oxygen oxidoreductase (deaminating) | H2O + O2 + N-Ethylglycine → H2O2 + Glyoxalate + Ethylamine | cytosol | 1.4.3.19 | - | -
rxn04866 | NADPH + H+ + GDP-4-keto-6-L-deoxygalactose → NADP + GDP-L-fucose | cytosol | 1.1.1.271 | - | -
di-trans,poly-cis-decaprenyl-diphosphate:isopentenyl-diphosphate | Isopentenyldiphosphate + all trans Decaprenyl diphosphate → PPi + Bactoprenyl diphosphate | cytosol | 2.5.1.31 | - | -
murein polymerizing transglycosylase 2 (three linked units) | Undecaprenyl-diphospho-N-acetylmuramoyl--N-acetylglucosamine-L-ala-D-glu-meso-2-6-diaminopimeloyl-D-ala-D-ala + two linked disacharide pentapeptide murein units (uncrosslinked, middle of chain) ⇌ Bactoprenyl diphosphate + three linked disacharide pentapeptide murein units (uncrosslinked, middle of chain) | cytosol | - | - | -
murein crosslinking transpeptidase 1A:(A2pm->D-ala) (periplasm) | three linked disacharide pentapeptide murein units (uncrosslinked, middle of chain) ⇌ 2 D-Alanine + three disacharide linked murein units (pentapeptide crosslinked tetrapeptide (A2pm->D-ala) tetrapeptide corsslinked tetrapeptide (A2pm->D-ala)) (middle of chain) | cytosol | - | - | -
D-alanine:oxygen oxidoreductase (deaminating) | H2O + O2 + D-Alanine → NH3 + Pyruvate + H2O2 | cytosol | 1.4.3.3, 1.4.3.19 | - | -
murein D,D-carboxypeptidase (murein5px4p) (periplasm) | H2O + two disacharide linked murein units, pentapeptide crosslinked tetrapeptide (A2pm->D-ala) (middle of chain) ⇌ D-Alanine + two disacharide linked murein units, tetrapeptide corsslinked tetrapeptide (A2pm->D-ala) (middle of chain) | cytosol | 3.4.16.4 | - | -
murein D,D-carboxypeptidase (murein5px4px4p) (periplasm) | H2O + three disacharide linked murein units (pentapeptide crosslinked tetrapeptide (A2pm->D-ala) tetrapeptide corsslinked tetrapeptide (A2pm->D-ala)) (middle of chain) ⇌ D-Alanine + three disacharide linked murein units (tetrapeptide crosslinked tetrapeptide (A2pm->D-ala) & tetrapeptide corsslinked tetrapeptide (A2pm->D-ala)) (middle of chain) | cytosol | 3.4.16.4 | - | -
murein D,D-carboxypeptidase (murein5p5p) (periplasm) | H2O + two linked disacharide pentapeptide murein units (uncrosslinked, middle of chain) ⇌ D-Alanine + two linked disacharide pentapeptide and tetrapeptide murein units (uncrosslinked, middle of chain) | cytosol | 3.4.16.4 | - | -
murein D,D-carboxypeptidase (murein5p4p) (periplasm) | H2O + two linked disacharide pentapeptide and tetrapeptide murein units (uncrosslinked, middle of chain) ⇌ D-Alanine + two linked disacharide tetrapeptide murein units (uncrosslinked, middle of chain) | cytosol | 3.4.16.4 | - | -
murein D,D-carboxypeptidase (murein5p3p) (periplasm) | H2O + two linked disacharide pentapeptide and tripeptide murein units (uncrosslinked, middle of chain) ⇌ D-Alanine + two linked disacharide tetrapeptide and tripeptide murein units (uncrosslinked, middle of chain) | cytosol | 3.4.16.4 | - | -
murein L,D-carboxypeptidase (murein4p3p) (periplasm) | H2O + two linked disacharide tetrapeptide and tripeptide murein units (uncrosslinked, middle of chain) ⇌ D-Alanine + two linked disacharide tripeptide murein units (uncrosslinked, middle of chain) | cytosol | 3.4.17.13 | - | -
murein D,D-endopeptidase (murein5px4p) (periplasm) | H2O + two disacharide linked murein units, pentapeptide crosslinked tetrapeptide (A2pm->D-ala) (middle of chain) ⇌ two linked disacharide pentapeptide and tetrapeptide murein units (uncrosslinked, middle of chain) | cytosol | - | - | -
5'-ribonucleotide phosphohydrolase | H2O + 5'-Ribonucleotide → Phosphate + H+ + Ribonucleoside | cytosol | 3.1.3.5 | - | -
FACOAL140(ISO) | ATP + CoA + H+ + fa1 → PPi + AMP + fa1coa | cytosol | 6.2.1.3 | - | -
isotetradecanoyl-1-acylglycerol-3-phosphate O-acyltransferase | fa1coa + 1-isotetradecanoyl-sn-glycerol 3-phosphate → CoA + 1,2-diisotetradecanoyl-sn-glycerol 3-phosphate | cytosol | 2.3.1.51 | - | -
isotetradecanoyl-phosphatidate cytidylyltransferase | CTP + 1,2-diisotetradecanoyl-sn-glycerol 3-phosphate ⇌ PPi + CDP-1,2-diisotetradecanoylglycerol | cytosol | 2.7.7.41 | - | -
isotetradecanoyl-CDPdiacylglycerol-serine O-phosphatidyltransferase | L-Serine + CDP-1,2-diisotetradecanoylglycerol → CMP + H+ + Diisotetradecanoylphosphatidylserine | cytosol | 2.7.8.8 | - | -
FACOAL150(anteiso) | ATP + CoA + H+ + fa4 → PPi + AMP + fa4coa | cytosol | 6.2.1.3 | - | -
anteisopentadecanoyl-1-acylglycerol-3-phosphate O-acyltransferase | fa4coa + 1-anteisopentadecanoyl-sn-glycerol 3-phosphate → CoA + 1,2-dianteisopentadecanoyl-sn-glycerol 3-phosphate | cytosol | 2.3.1.51 | - | -
anteisopentadecanoyl-phosphatidate cytidylyltransferase | CTP + 1,2-dianteisopentadecanoyl-sn-glycerol 3-phosphate ⇌ PPi + CDP-1,2-dianteisopentadecanoylglycerol | cytosol | 2.7.7.41 | - | -
anteisopentadecanoyl-CDPdiacylglycerol-serine O-phosphatidyltransferase | L-Serine + CDP-1,2-dianteisopentadecanoylglycerol → CMP + H+ + Dianteisopentadecanoylphosphatidylserine | cytosol | 2.7.8.8 | - | -
FACOAL150(ISO) | ATP + CoA + H+ + fa3 → PPi + AMP + fa3coa | cytosol | 6.2.1.3 | - | -
isopentadecanoyl-1-acylglycerol-3-phosphate O-acyltransferase | fa3coa + 1-isopentadecanoyl-sn-glycerol 3-phosphate → CoA + 1,2-diisopentadecanoyl-sn-glycerol 3-phosphate | cytosol | 2.3.1.51 | - | -
isopentadecanoyl-phosphatidate cytidylyltransferase | CTP + 1,2-diisopentadecanoyl-sn-glycerol 3-phosphate ⇌ PPi + CDP-1,2-diisopentadecanoylglycerol | cytosol | 2.7.7.41 | - | -
isopentadecanoyl-CDPdiacylglycerol-serine O-phosphatidyltransferase | L-Serine + CDP-1,2-diisopentadecanoylglycerol → CMP + H+ + Diisopentadecanoylphosphatidylserine | cytosol | 2.7.8.8 | - | -
FACOAL160(ISO) | ATP + CoA + H+ + fa6 → PPi + AMP + fa6coa | cytosol | 6.2.1.3 | - | -
isohexadecanoyl-1-acylglycerol-3-phosphate O-acyltransferase | fa6coa + 1-isohexadecanoyl-sn-glycerol 3-phosphate → CoA + 1,2-diisohexadecanoyl-sn-glycerol 3-phosphate | cytosol | 2.3.1.51 | - | -
isohexadecanoyl-phosphatidate cytidylyltransferase | CTP + 1,2-diisohexadecanoyl-sn-glycerol 3-phosphate ⇌ PPi + CDP-1,2-diisohexadecanoylglycerol | cytosol | 2.7.7.41 | - | -
isohexadecanoyl-CDPdiacylglycerol-serine O-phosphatidyltransferase | L-Serine + CDP-1,2-diisohexadecanoylglycerol → CMP + H+ + Diisohexadecanoylphosphatidylserine | cytosol | 2.7.8.8 | - | -
FACOAL170(anteiso) | ATP + CoA + H+ + fa12 → PPi + AMP + fa12coa | cytosol | 6.2.1.3 | - | -
anteisoheptadecanoyl-1-acylglycerol-3-phosphate O-acyltransferase | fa12coa + 1-anteisoheptadecanoyl-sn-glycerol 3-phosphate → CoA + 1,2-dianteisoheptadecanoyl-sn-glycerol 3-phosphate | cytosol | 2.3.1.51 | - | -
anteisoheptadecanoyl-phosphatidate cytidylyltransferase | CTP + 1,2-dianteisoheptadecanoyl-sn-glycerol 3-phosphate ⇌ PPi + CDP-1,2-dianteisoheptadecanoylglycerol | cytosol | 2.7.7.41 | - | -
anteisoheptadecanoyl-CDPdiacylglycerol-serine O-phosphatidyltransferase | L-Serine + CDP-1,2-dianteisoheptadecanoylglycerol → CMP + H+ + Dianteisoheptadecanoylphosphatidylserine | cytosol | 2.7.8.8 | - | -
FACOAL170(ISO) | ATP + CoA + H+ + fa11 → PPi + AMP + fa11coa | cytosol | 6.2.1.3 | - | -
isoheptadecanoyl-1-acylglycerol-3-phosphate O-acyltransferase | fa11coa + 1-isoheptadecanoyl-sn-glycerol 3-phosphate → CoA + 1,2-diisoheptadecanoyl-sn-glycerol 3-phosphate | cytosol | 2.3.1.51 | - | -
isoheptadecanoyl-phosphatidate cytidylyltransferase | CTP + 1,2-diisoheptadecanoyl-sn-glycerol 3-phosphate ⇌ PPi + CDP-1,2-diisoheptadecanoylglycerol | cytosol | 2.7.7.41 | - | -
isoheptadecanoyl-CDPdiacylglycerol-serine O-phosphatidyltransferase | L-Serine + CDP-1,2-diisoheptadecanoylglycerol → CMP + H+ + Diisoheptadecanoylphosphatidylserine | cytosol | 2.7.8.8 | - | -
Chloride:hydrogen-peroxide oxidoreductase | H2O2 + 2 Cl- + 2 RH ⇌ 2 H2O + 2 RCl | cytosol | 1.11.1.10 | - | -
chloride:hydrogen-peroxide oxidoreductase | H2O2 + Cl- + RH ⇌ 2 H2O + RCl | cytosol | 1.11.1.10 | - | -